Organism: Zea mays B97
Source: MaizeGDB_E2P2_B97 E2P2 pathway table (computationally predicted pathway/genome database)

Reaction steps:
1. L-glutamate + ATP => γ-L-glutamyl 5-phosphate + ADP (EC 2.7.2.11)
   enzyme: glutamate 5-kinase, encoded by Zm00018ab036620, Zm00018ab142380, Zm00018ab190940, Zm00018ab303430, Zm00018ab364990, Zm00018ab385270
2. γ-L-glutamyl 5-phosphate + NADPH + H+ => L-glutamate 5-semialdehyde + phosphate + NADP+ (EC 1.2.1.41)
   enzyme: glutamate-5-semialdehyde dehydrogenase, encoded by Zm00018ab036620, Zm00018ab142380, Zm00018ab190940, Zm00018ab303430, Zm00018ab364990, Zm00018ab385270
3. L-glutamate 5-semialdehyde <=> H+ + H2O + (S)-1-pyrroline-5-carboxylate (spontaneous)
4. (S)-1-pyrroline-5-carboxylate + NAD(P)H + 2 H+ => L-proline + NAD(P)+ (EC 1.5.1.2)
   enzyme: pyrroline-5-carboxylate reductase, encoded by Zm00018ab145720

Genes (7): Zm00018ab036620, Zm00018ab142380, Zm00018ab190940, Zm00018ab303430, Zm00018ab364990, Zm00018ab385270, Zm00018ab145720

Pathway name: L-proline biosynthesis I

Identifier: PROSYN-PWY
Pathway class: L-proline Biosynthesis
Linked pathways: L-glutamate -> L-glutamate Biosynthesis
Evidence in the reference record: experimental
